NAD(+) biosynthesis in Clavibacter tessellarius

Class: Cofactor biosynthesis. Proteins placed by automatic annotation (unreviewed entries).

Sub-pathway: nicotinate D-ribonucleotide from nicotinate
Step 1 of 1: nicotinate phosphoribosyltransferase (EC 6.3.4.21). Genes: B5P24_14370 (A0A225CBG7)
  5-phospho-alpha-D-ribose 1-diphosphate + nicotinate + ATP + H2O = nicotinate beta-D-ribonucleotide + ADP + phosphate + diphosphate [RHEA:36163]

Sub-pathway: deamido-NAD(+) from nicotinate D-ribonucleotide
Step 1 of 1: nicotinate-nucleotide adenylyltransferase (EC 2.7.7.18). Genes: nadD (B5P24_13200, A0A225CQ78)
  nicotinate beta-D-ribonucleotide + ATP + H(+) = deamido-NAD(+) + diphosphate [RHEA:22860]

Sub-pathway: NAD(+) from deamido-NAD(+) (ammonia route)
Step 1 of 1: NAD(+) synthase (EC 6.3.1.5). Genes: nadE (B5P24_13470, A0A225CNG8)
  deamido-NAD(+) + NH4(+) + ATP = AMP + diphosphate + NAD(+) + H(+) [RHEA:21188]

Sub-pathway: quinolinate from L-kynurenine
Step 2 of 3: kynureninase (EC 3.7.1.3). Genes: B5P24_03260 (A0A225C561)
  3-hydroxy-L-kynurenine + H2O = 3-hydroxyanthranilate + L-alanine + H(+) [RHEA:25143]
  L-kynurenine + H2O = anthranilate + L-alanine + H(+) [RHEA:16813]
